Photosystem I in Zunongwangia profunda SM-A87

Genome GCF_000023465.1 (Bacteroidota); 2 of 17 orthologous groups present.

- Ycf3, Photosystem I assembly protein Ycf3, contains TPR repeats (COG5713): ZPR_RS03075 (WP_013070148.1, 453 aa)
- Ycf37, Photosystem I assembly protein Ycf37, contains TPR repeats (COG5714): ZPR_RS04760 (WP_013070490.1, 665 aa), ZPR_RS07655 (WP_187288266.1, 599 aa)
Not found in this genome: PsaA (COG5701), PsaB (COG5702), PsaC (COG5703), PsaD (COG5704), PsaE (COG5705), PsaF (COG5706), PsaI (COG5707), PsaJ (COG5708), PsaK (COG5709), PsaL (COG5710), PsaM (COG5711), Ycf4 (COG5712), Ycf33 (COG5715), LHCA5 (COG5743), PsaX (COG5745)
